Organism: Ammonifex degensii KC4. Proteins placed by automatic annotation (unreviewed entries).

Sub-pathway: dimethylallyl diphosphate from (2E)-4-hydroxy-3-methylbutenyl diphosphate
Step 1 of 1: 4-hydroxy-3-methylbut-2-enyl diphosphate reductase (EC 1.17.7.4). Genes: ispH (Adeg_1146, C9RDD7)
  dimethylallyl diphosphate + 2 oxidized [2Fe-2S]-[ferredoxin] + H2O = (2E)-4-hydroxy-3-methylbut-2-enyl diphosphate + 2 reduced [2Fe-2S]-[ferredoxin] + 2 H(+) [RHEA:24825]
  isopentenyl diphosphate + 2 oxidized [2Fe-2S]-[ferredoxin] + H2O = (2E)-4-hydroxy-3-methylbut-2-enyl diphosphate + 2 reduced [2Fe-2S]-[ferredoxin] + 2 H(+) [RHEA:24488]

Pathway: dimethylallyl diphosphate biosynthesis (isoprenoid biosynthesis) in Ammonifex degensii KC4.
